Organism: Caenispirillum salinarum AK4. Proteins placed by automatic annotation (unreviewed entries).

Sub-pathway: 2-oxobutanoate from L-threonine
Step 1 of 1: L-serine ammonia-lyase (EC 4.3.1.17). Genes: C882_3984 (K9HTM1)
  L-serine = pyruvate + NH4(+) [RHEA:19169]

Sub-pathway: 2-oxobutanoate from pyruvate
Step 1 of 3: (R)-citramalate synthase (EC 2.3.3.21). Genes: C882_1726 (K9HRG7)
  pyruvate + acetyl-CoA + H2O = (3R)-citramalate + CoA + H(+) [RHEA:19045]

Sub-pathway: L-isoleucine from 2-oxobutanoate
Step 1 of 4: acetolactate synthase (EC 2.2.1.6). Genes: C882_4464 (K9GX00), C882_4463 (K9H0B8)
  2 pyruvate + H(+) = (2S)-2-acetolactate + CO2 [RHEA:25249]
Step 2 of 4: ketol-acid reductoisomerase (NADP(+)) (EC 1.1.1.86); ketol-acid reductoisomerase [NAD(P)(+)] (EC 1.1.1.383). Genes: ilvC (C882_4462, K9HJF9)
  (2R)-2,3-dihydroxy-3-methylbutanoate + NADP(+) = (2S)-2-acetolactate + NADPH + H(+) [RHEA:22068]
  (2R,3R)-2,3-dihydroxy-3-methylpentanoate + NADP(+) = (S)-2-ethyl-2-hydroxy-3-oxobutanoate + NADPH + H(+) [RHEA:13493]
Step 3 of 4: dihydroxy-acid dehydratase (EC 4.2.1.9). Genes: ilvD (C882_3903, K9GZY5)
  (2R)-2,3-dihydroxy-3-methylbutanoate = 3-methyl-2-oxobutanoate + H2O [RHEA:24809]
  (2R,3R)-2,3-dihydroxy-3-methylpentanoate = (S)-3-methyl-2-oxopentanoate + H2O [RHEA:27694]
Step 4 of 4: branched-chain-amino-acid transaminase (EC 2.6.1.42). Genes: ilvE (C882_2007, K9H914)
  L-leucine + 2-oxoglutarate = 4-methyl-2-oxopentanoate + L-glutamate [RHEA:18321]
  L-isoleucine + 2-oxoglutarate = (S)-3-methyl-2-oxopentanoate + L-glutamate [RHEA:24801]
  L-valine + 2-oxoglutarate = 3-methyl-2-oxobutanoate + L-glutamate [RHEA:24813]

Pathway: L-isoleucine biosynthesis (amino-acid biosynthesis) in Caenispirillum salinarum AK4.
